Pathway: Brassinosteroid biosynthesis - Mangifera indica (mango)
KEGG pathway minc00905
Organism: Mangifera indica (mango) (Eukaryotes > Plants > Eudicots > Sumac family)
Genes are placed on KEGG's reference pathway by orthology. The organism may not use every step.
Class: Metabolism > Metabolism of terpenoids and polyketides

Brassinosteroids are a group of plant steroid hormones that regulate growth and development. More than fifty naturally occurring brassinosteroids have been identified in a wide range of plant species. The most abundant and widely occurring brassinosteroids are C28 steroids, and among them brassinolide (BL) is the most biologically active. Plants have multiple pathways for biosynthesis of BL, which are derived from the steroid biosynthetic pathway. Two pathways from campestanol to castasterone (CS), C6 oxidation and the late-C6 oxidation pathways, operate in many plants. Another branching pathway, the early-C22 oxidation pathway, was demonstrated using a brassinosteroid-deficient mutant of Arabidopsis thaliana. Recently, a new shortcut pathway from campesterol to 6-deoxotyphasterol was demonstrated by a functional analysis of cytochrome P450 monooxygenases responsible for brassinosteroid biosynthesis. Thus, at least four pathways are involved in the biosynthesis of CS, and CS is further metabolized to BL by lactonization of the B ring.

Castasterone biosynthesis, plants, campesterol => castasterone (module M00371, complete in this genome):
Step 1: Campesterol => 22alpha-Hydroxy-campesterol. Campesterol + Oxygen + [Reduced NADPH---hemoprotein reductase] <=> 22alpha-Hydroxy-campesterol + [Oxidized NADPH---hemoprotein reductase] + H2O (R07445, EC 1.14.14.178). Catalysed by steroid 22S-hydroxylase: 123199643, 123199686, 123214950; steroid 22S-hydroxylase: 123195983, 123216538, 123222469.
Step 2: 22alpha-Hydroxy-campesterol => (22S)-22-Hydroxycampest-4-en-3-one. 22alpha-Hydroxy-campesterol + [Reduced NADPH---hemoprotein reductase] + Oxygen <=> (22S)-22-Hydroxycampest-4-en-3-one + [Oxidized NADPH---hemoprotein reductase] + 2 H2O (R07446, EC 1.14.19.79). Catalysed by 3beta,22alpha-dihydroxysteroid 3-dehydrogenase: 123192846, 123227420.
Step 3: (22S)-22-Hydroxycampest-4-en-3-one => 22alpha-Hydroxy-5alpha-campestan-3-one. (22S)-22-Hydroxycampest-4-en-3-one + NADPH + H+ <=> 22alpha-Hydroxy-5alpha-campestan-3-one + NADP+ (R07447, EC 1.3.1.22). Catalysed by steroid 5-alpha-reductase: 123192634.
Step 4: 22alpha-Hydroxy-5alpha-campestan-3-one => 3-Dehydro-6-deoxoteasterone. 22alpha-Hydroxy-5alpha-campestan-3-one + [Reduced NADPH---hemoprotein reductase] + Oxygen <=> 3-Dehydro-6-deoxoteasterone + [Oxidized NADPH---hemoprotein reductase] + H2O (R07791, EC 1.14.14.147). Catalysed by 3-epi-6-deoxocathasterone 23-monooxygenase: 123198912, 123219819; 3-epi-6-deoxocathasterone 23-monooxygenase: 123205796, 123219507.
Step 5: 3-Dehydro-6-deoxoteasterone <=> 6-Deoxotyphasterol. Reaction R07473. No gene is listed for this step.
Step 6: 6-Deoxotyphasterol => 6-Deoxocastasterone. 6-Deoxotyphasterol + NADPH + H+ + Oxygen <=> 6-Deoxocastasterone + NADP+ + H2O (R07474, EC 1.14.-.-). Catalysed by typhasterol/6-deoxotyphasterol 2alpha-hydroxylase: 123212172.
Step 7: 6-Deoxocastasterone => 6alpha-Hydroxycastasterone. 6-Deoxocastasterone + Oxygen + [Reduced NADPH---hemoprotein reductase] <=> 6alpha-Hydroxycastasterone + H2O + [Oxidized NADPH---hemoprotein reductase] (R07450, EC 1.14.14.179). Catalysed by brassinosteroid 6-oxygenase: 123198264, 123213958, 123216775, 123226215.
Step 8: 6alpha-Hydroxycastasterone => Castasterone. 6alpha-Hydroxycastasterone + Oxygen + [Reduced NADPH---hemoprotein reductase] <=> Castasterone + 2 H2O + [Oxidized NADPH---hemoprotein reductase] (R07451, EC 1.14.14.179). Catalysed by brassinosteroid 6-oxygenase: 123198264, 123213958, 123216775, 123226215.

Further reactions:
  Campest-4-en-3-one => 5alpha-Campestan-3-one. Campest-4-en-3-one + NADPH + H+ <=> 5alpha-Campestan-3-one + NADP+ (R07429, EC 1.3.1.22). Catalysed by steroid 5-alpha-reductase: 123192634.
  5alpha-Campestan-3-one => 22alpha-Hydroxy-5alpha-campestan-3-one. 5alpha-Campestan-3-one + Oxygen + [Reduced NADPH---hemoprotein reductase] <=> 22alpha-Hydroxy-5alpha-campestan-3-one + [Oxidized NADPH---hemoprotein reductase] + H2O (R07453, EC 1.14.14.178). Catalysed by steroid 22S-hydroxylase: 123199643, 123199686, 123214950; steroid 22S-hydroxylase: 123195983, 123216538, 123222469.
  6-Deoxocathasterone => 6-Deoxoteasterone. 6-Deoxocathasterone + Oxygen <=> 6-Deoxoteasterone + H2O (R07448, EC 1.14.-.-). Catalysed by 3-epi-6-deoxocathasterone 23-monooxygenase: 123198912, 123219819; 3-epi-6-deoxocathasterone 23-monooxygenase: 123205796, 123219507.
  3-Dehydro-6-deoxoteasterone => 3-Dehydroteasterone. 3-Dehydro-6-deoxoteasterone + 2 Oxygen + 2 [Reduced NADPH---hemoprotein reductase] <=> 3-Dehydroteasterone + 3 H2O + 2 [Oxidized NADPH---hemoprotein reductase] (R07457, EC 1.14.14.179). Catalysed by brassinosteroid 6-oxygenase: 123198264, 123213958, 123216775, 123226215.
  Typhasterol => Castasterone. Typhasterol + NADPH + H+ + Oxygen <=> Castasterone + NADP+ + H2O (R07470, EC 1.14.-.-). Catalysed by typhasterol/6-deoxotyphasterol 2alpha-hydroxylase: 123212172.
  6-Deoxoteasterone => Teasterone. 6-Deoxoteasterone + 2 Oxygen + 2 [Reduced NADPH---hemoprotein reductase] <=> Teasterone + 3 H2O + 2 [Oxidized NADPH---hemoprotein reductase] (R07455, EC 1.14.14.179). Catalysed by brassinosteroid 6-oxygenase: 123198264, 123213958, 123216775, 123226215.
  6-Deoxoteasterone <=> 3-Dehydro-6-deoxoteasterone. 6-Deoxoteasterone + [Reduced NADPH---hemoprotein reductase] + Oxygen <=> 3-Dehydro-6-deoxoteasterone + [Oxidized NADPH---hemoprotein reductase] + 2 H2O (R12965, EC 1.14.19.79). Catalysed by 3beta,22alpha-dihydroxysteroid 3-dehydrogenase: 123192846, 123227420.
  3-epi-6-Deoxocathasterone => 6-Deoxotyphasterol. 3-epi-6-Deoxocathasterone + [Reduced NADPH---hemoprotein reductase] + Oxygen <=> 6-Deoxotyphasterol + [Oxidized NADPH---hemoprotein reductase] + H2O (R07792, EC 1.14.14.147). Catalysed by 3-epi-6-deoxocathasterone 23-monooxygenase: 123198912, 123219819; 3-epi-6-deoxocathasterone 23-monooxygenase: 123205796, 123219507.
  6-Deoxotyphasterol => Typhasterol. 6-Deoxotyphasterol + 2 Oxygen + 2 [Reduced NADPH---hemoprotein reductase] <=> Typhasterol + 3 H2O + 2 [Oxidized NADPH---hemoprotein reductase] (R07458, EC 1.14.14.179). Catalysed by brassinosteroid 6-oxygenase: 123198264, 123213958, 123216775, 123226215.
  Campestanol => 6-Deoxocathasterone. Campestanol + Oxygen + [Reduced NADPH---hemoprotein reductase] <=> 6-Deoxocathasterone + [Oxidized NADPH---hemoprotein reductase] + H2O (R07454, EC 1.14.14.178). Catalysed by steroid 22S-hydroxylase: 123199643, 123199686, 123214950; steroid 22S-hydroxylase: 123195983, 123216538, 123222469.
  6-Oxocampestanol => Cathasterone. 6-Oxocampestanol + Oxygen + NADPH <=> Cathasterone + NADP+ + H2O (R07430, EC 1.14.13.-). Catalysed by steroid 22S-hydroxylase: 123199643, 123199686, 123214950.
  Cathasterone => Teasterone. Cathasterone + Oxygen + Reduced acceptor <=> Teasterone + H2O + Acceptor (R07431, EC 1.14.-.-). Catalysed by 3-epi-6-deoxocathasterone 23-monooxygenase: 123198912, 123219819; 3-epi-6-deoxocathasterone 23-monooxygenase: 123205796, 123219507.
  Campest-4-en-3-one => (22S)-22-Hydroxycampest-4-en-3-one. Campest-4-en-3-one + Oxygen + [Reduced NADPH---hemoprotein reductase] <=> (22S)-22-Hydroxycampest-4-en-3-one + [Oxidized NADPH---hemoprotein reductase] + H2O (R07452, EC 1.14.14.178). Catalysed by steroid 22S-hydroxylase: 123199643, 123199686, 123214950; steroid 22S-hydroxylase: 123195983, 123216538, 123222469.
  (22S)-22-Hydroxycampest-4-en-3-one => (22R,23R)-22,23-Dihydroxy-campest-4-en-3-one. (22S)-22-Hydroxycampest-4-en-3-one + [Reduced NADPH---hemoprotein reductase] + Oxygen <=> (22R,23R)-22,23-Dihydroxy-campest-4-en-3-one + [Oxidized NADPH---hemoprotein reductase] + H2O (R07787, EC 1.14.14.147). Catalysed by 3-epi-6-deoxocathasterone 23-monooxygenase: 123198912, 123219819; 3-epi-6-deoxocathasterone 23-monooxygenase: 123205796, 123219507.
  22alpha-Hydroxy-campesterol => (22R,23R)-22,23-Dihydroxycampesterol. 22alpha-Hydroxy-campesterol + [Reduced NADPH---hemoprotein reductase] + Oxygen <=> (22R,23R)-22,23-Dihydroxycampesterol + [Oxidized NADPH---hemoprotein reductase] + H2O (R07786, EC 1.14.14.147). Catalysed by 3-epi-6-deoxocathasterone 23-monooxygenase: 123198912, 123219819; 3-epi-6-deoxocathasterone 23-monooxygenase: 123205796, 123219507.

Modules complete in this genome:
  Castasterone biosynthesis, plants, campesterol => castasterone (M00371)
